A KEGG organism pathway
Organism: Streptomyces lydicus A02 (Prokaryotes > Bacteria > Actinomycetota > Streptomyces)
Derived from the reference map by orthology, which does not show that the pathway is active here.

[Reactions]
  OPC8-CoA => trans-2-Enoyl-OPC8-CoA. OPC8-CoA + FAD <=> trans-2-Enoyl-OPC8-CoA + FADH2 (R07888, EC 1.3.3.6). Catalysed by acyl-CoA oxidase: T261_3448.
  3-Oxo-OPC8-CoA => OPC6-CoA. OPC6-CoA + Acetyl-CoA <=> CoA + 3-Oxo-OPC8-CoA (R07891, EC 2.3.1.16). Catalysed by acetyl-CoA acyltransferase: T261_2038, T261_5779.
  OPC6-CoA => trans-2-Enoyl-OPC6-CoA. OPC6-CoA + FAD <=> trans-2-Enoyl-OPC6-CoA + FADH2 (R07892, EC 1.3.3.6). Catalysed by acyl-CoA oxidase: T261_3448.
  3-Oxo-OPC6-CoA => OPC4-CoA. OPC4-CoA + Acetyl-CoA <=> CoA + 3-Oxo-OPC6-CoA (R07895, EC 2.3.1.16). Catalysed by acetyl-CoA acyltransferase: T261_2038, T261_5779.
  OPC4-CoA => trans-2-Enoyl-OPC4-CoA. OPC4-CoA + FAD <=> trans-2-Enoyl-OPC4-CoA + FADH2 (R07896, EC 1.3.3.6). Catalysed by acyl-CoA oxidase: T261_3448.
  3-Oxo-OPC4-CoA => (+)-7-Isojasmonic acid CoA. (+)-7-Isojasmonic acid CoA + Acetyl-CoA <=> CoA + 3-Oxo-OPC4-CoA (R07899, EC 2.3.1.16). Catalysed by acetyl-CoA acyltransferase: T261_2038, T261_5779.

Name of this pathway: alpha-Linolenic acid metabolism - Streptomyces lydicus A02
KEGG pathway sld00592
Class: Metabolism > Lipid metabolism
